Phosphatidylethanolamine biosynthesis in Lentinus brumalis

Class: Phospholipid metabolism. Proteins placed by automatic annotation (unreviewed entries).

Sub-pathway: phosphatidylethanolamine from CDP-diacylglycerol
Step 2 of 2: phosphatidylserine decarboxylase (EC 4.1.1.65). Genes: PSD2 (OH76DRAFT_1410096, A0A371CTF0), PSD1 (OH76DRAFT_1346673, A0A371DGB6)
  a 1,2-diacyl-sn-glycero-3-phospho-L-serine + H(+) = a 1,2-diacyl-sn-glycero-3-phosphoethanolamine + CO2 [RHEA:20828]

Not placed at a step:
Other members. Genes: OH76DRAFT_1410302 (A0A371CSE7), OH76DRAFT_1410311 (A0A371CSF8)
